EMBL GEMs Nitriliruptor alkaliphilus DSM 45188: TCA cycle
Organism: Nitriliruptor alkaliphilus DSM 45188
4 reactions and 2 genes.
The model file names no subsystems; reactions are grouped by the subsystem or pathway that their identifiers have in BiGG, VMH, KEGG or MetaCyc, so a group may be only a fragment of its pathway.

- 2-Oxoglutarate + CoA + H+ + Oxidized ferredoxin -> CO2 + Succinyl-CoA + Reduced ferredoxin in the cytosol. 2-oxoglutarate synthase (rev) (EC 1.2.7.3), no gene assigned.
- ATP + Bicarbonate + Pyruvate -> ADP + H+ + Oxaloacetate + Phosphate in the cytosol. Pyruvate carboxylase (EC 6.4.1.1), encoded by WP_052669446.1 or WP_052669701.1.
- NAD+ + Dihydrolipoamide -> H+ + NADH + Lipoamide in the cytosol. Pyruvate dehydrogenase (dihydrolipoamide dehydrogenase) reversible (EC 1.8.1.4), no gene assigned.
- 2-Oxoglutarate + H+ + Lipoamide <-> CO2 + S Succinyldihydrolipoamide in the cytosol. Oxoglutarate dehydrogenase (lipoamide) (EC 1.2.4.2), no gene assigned.

Genes: WP_052669446.1, WP_052669701.1